Organism: Roseovarius litorisediminis. Proteins placed by automatic annotation (unreviewed entries).

Sub-pathway: L-ornithine and urea from L-arginine
Step 1 of 1: arginase (EC 3.5.3.1). Genes: arcA_1 (PEL8287_00585, A0A1Y5RDC9)
  L-arginine + H2O = urea + L-ornithine [RHEA:20569]

Pathway: urea cycle (nitrogen metabolism) in Roseovarius litorisediminis.
